L-asparagine biosynthesis II

Organism: Olea europaea var. sylvestris
Source: Oeuropaea_sylvestrisCyc enzyme list, placed on PMN pathways by enzyme name (computationally predicted pathway/genome database)

Steps:
1. ATP + L-aspartate + ammonium => diphosphate + AMP + L-asparagine + H+ (EC 6.3.1.1; ASNSYNA-RXN)
   enzyme: asparagine synthetase, encoded by Oeu021803.1, Oeu001785.1

Genes (2): Oeu021803.1, Oeu001785.1

Identifier: ASPARAGINESYN-PWY
Synonyms: L-asparagine - L-aspartate pathway
Pathway class: L-asparagine Biosynthesis
Part of: superpathway of L-asparagine biosynthesis
Evidence in the reference record: experimental
